A KEGG organism pathway
Organism: Bactrocera oleae (olive fruit fly) (Eukaryotes > Animals > Insects > Diptera)
Derived from the reference map by orthology, which does not show that the pathway is active here.

[Reaction sequence 1 (genes listed for only part of it)]
1) Heparan sulfate <=> (GlcA)2 (GlcN)1 (GlcNAc)1 (LIdoA)1 (S)4. Reaction R07811. No gene is listed for this step.
2) (GlcA)2 (GlcN)1 (GlcNAc)1 (LIdoA)1 (S)4 => (GlcA)2 (GlcN)1 (GlcNAc)1 (LIdoA)1 (S)3. G13034 + H2O <=> G13035 + Sulfate (R07812, EC 3.1.6.13). Catalysed by iduronate 2-sulfatase: Ids (106624196).
3) (GlcA)2 (GlcN)1 (GlcNAc)1 (LIdoA)1 (S)3 => (GlcA)2 (GlcN)1 (GlcNAc)1 (S)3. G13035 + H2O <=> G13036 + L-Iduronic acid (R07813, EC 3.2.1.76). Catalysed by L-iduronidase: Idua (106614995).
4) (GlcA)2 (GlcN)1 (GlcNAc)1 (S)3 => (GlcA)2 (GlcN)1 (GlcNAc)1 (S)2. G13036 + H2O <=> G13037 + Sulfate (R07814, EC 3.10.1.1). Catalysed by N-sulfoglucosamine sulfohydrolase: Sgsh (106616035).
5) (GlcA)2 (GlcN)1 (GlcNAc)1 (S)2 => (GlcA)2 (GlcNAc)2 (S)2. Acetyl-CoA + G13037 <=> CoA + G13038 (R07815, EC 2.3.1.78). Catalysed by heparan-alpha-glucosaminide N-acetyltransferase: Hgsnat (106614424).
6) (GlcA)2 (GlcNAc)2 (S)2 => (GlcA)2 (GlcNAc)1 (S)2. G13038 + H2O <=> G13039 + N-Acetyl-D-glucosamine (R07816, EC 3.2.1.50). Catalysed by alpha-N-acetylglucosaminidase: Naglu (106625124).
7) (GlcA)2 (GlcNAc)1 (S)2 => (GlcA)2 (GlcNAc)1 (S)1. Reaction R07817. No gene is listed for this step.
8) (GlcA)2 (GlcNAc)1 (S)1 => (GlcA)1 (GlcNAc)1 (S)1. G13040 + H2O <=> G09660 + D-Glucuronate (R07818, EC 3.2.1.31). Catalysed by beta-glucuronidase: 106623562, 106624284.
9) (GlcA)1 (GlcNAc)1 (S)1 => (GlcA)1 (GlcNAc)1. G09660 + H2O <=> G02632 + Sulfate (R07819, EC 3.1.6.14). Catalysed by N-acetylglucosamine-6-sulfatase: 106620096.

[Reaction sequence 2 (genes listed for only part of it)]
1) Keratan sulfate => (Gal)2 (GlcNAc)2 (S)3. Reaction R07805. No gene is listed for this step.
2) (Gal)2 (GlcNAc)2 (S)3 => (Gal)2 (GlcNAc)2 (S)2. Reaction R07806. No gene is listed for this step.
3) (Gal)2 (GlcNAc)2 (S)2 => (Gal)1 (GlcNAc)2 (S)2. G01977 + H2O <=> G13073 + D-Galactose (R07807, EC 3.2.1.23). Catalysed by beta-galactosidase: Ect3 (106620584), Gal (106624723).
4) (Gal)1 (GlcNAc)2 (S)2 => (Gal)1 (GlcNAc)2 (S)1. G13073 + H2O <=> G13074 + Sulfate (R07808, EC 3.1.6.14). Catalysed by N-acetylglucosamine-6-sulfatase: 106620096.
5) (Gal)1 (GlcNAc)2 (S)1 => (Gal)1 (GlcNAc)1 (S)1. G13074 + H2O <=> G01391 + N-Acetyl-D-glucosamine (R07809, EC 3.2.1.52). Catalysed by hexosaminidase: Hexo2 (106615815), Hexo1 (106616601), 106619333, 106624042.
* Alternative to steps 4-5: (Gal)1 (GlcNAc)2 (S)2 => (Gal)1 (GlcNAc)1 (S)1. G13073 + H2O <=> G01391 + N-Acetyl-D-glucosamine 6-sulfate (R07810, EC 3.2.1.52). Catalysed by hexosaminidase: Hexo2, Hexo1, 106619333, 106624042.

[Further reactions]
* (GalNAc)2 (GlcA)1 (LIdoA)1 (S)3 => (GalNAc)2 (GlcA)1 (LIdoA)1 (S)2. G13041 + H2O <=> G13042 + Sulfate (R07821, EC 3.1.6.13). Catalysed by iduronate 2-sulfatase: Ids.
* (GalNAc)2 (GlcA)1 (LIdoA)1 (S)2 => (GalNAc)2 (GlcA)1 (S)2. G13042 + H2O <=> G12336 + L-Iduronic acid (R07822, EC 3.2.1.76). Catalysed by L-iduronidase: Idua.
* (GlcA)2 (GlcNAc)2 => (GlcA)1 (GlcNAc)2. G00526 + H2O <=> G00711 + D-Glucuronate (R10830, EC 3.2.1.31). Catalysed by beta-glucuronidase: 106623562, 106624284.

[Other genes on the map]
* 106616381: arylsulfatase
* 106617878: arylsulfatase

The pathway described above: Glycosaminoglycan degradation - Bactrocera oleae (olive fruit fly)
KEGG pathway bod00531
Class: Metabolism > Glycan biosynthesis and metabolism
